A KEGG organism pathway
Organism: Niallia taxi (Prokaryotes > Bacteria > Bacilli > Niallia)
Genes are placed on KEGG's reference pathway by orthology. The organism may not use every step.

Interactions and regulation (reference wiring, genes placed by orthology)
- Sulfate/Thiosulfate is linked to the complex of NQZ71_24640 [cysA] + cysW + cysT (relation type not given).
- Orthophosphate is linked to the complex of pstB + pstA + pstC + NQZ71_00125 [pstS]/NQZ71_20575 [pstS] (relation type not given).
- L-Glutamine is linked to the complex of NQZ71_17150 [glnQ] + NQZ71_17145 [glnH] (relation type not given).
- Orthophosphoric monoester is linked to the complex of phnC + phnE/NQZ71_02575 [phnE] + NQZ71_02565 [phnD]/NQZ71_16015 [phnD] (relation type not given).
- Teichoic acid is linked to the complex of tagH + NQZ71_04690 [tagG] (relation type not given).
- Alkanesulfonate is linked to the complex of NQZ71_14220 [ssuB] + NQZ71_14215 [ssuC] + NQZ71_14200 [ssuA] (relation type not given).
- Sodium cation is linked to the complex of NQZ71_03315 [natA] + NQZ71_03310 [natB] (relation type not given).
- Spermidine/Putrescine is linked to the complex of NQZ71_00845 [potA] + NQZ71_00840 [potB] + NQZ71_00835 [potC] + NQZ71_00830 [potD] (relation type not given).
- Fe3+ is linked to NQZ71_10295 [afuC] (relation type not given).
- Molybdate is linked to the complex of modB + modA (relation type not given).
- L-Cystine is linked to the complex of NQZ71_05735 [tcyC] + NQZ71_05730 [tcyB] + NQZ71_05725 [tcyA] (relation type not given).
- L-Amino acid is linked to the complex of NQZ71_15860 [aapP] + NQZ71_15865 [aapM] + NQZ71_15870 [aapQ] + NQZ71_15875 [aapJ] (relation type not given).
- L-Cystine is linked to the complex of NQZ71_23995 [tcyN] + NQZ71_23990 [tcyM] + NQZ71_23980 [tcyL] + NQZ71_23985 [tcyK] (relation type not given).
- Bacitracin is linked to the complex of NQZ71_04365 [bceA] + NQZ71_04360 [bceB] (relation type not given).
- L-Arginine/L-Lysine/L-Histidine is linked to the complex of NQZ71_08820 [artP]/NQZ71_16605 [artP] + NQZ71_08825 [artQ] + NQZ71_08830 [artR]/NQZ71_20615 [artR] (relation type not given).
- S-Methyl-L-cysteine is linked to the complex of NQZ71_23360 [yxeO] + NQZ71_23365 [yxeN] + NQZ71_23370 [yxeM] (relation type not given).
- Maltose/Maltodextrin is linked to ugpC (relation type not given).
- Betaine/Choline/L-Proline is linked to the complex of proV + NQZ71_15960 [proW] + NQZ71_15965 [proX]/NQZ71_24265 [proX] (relation type not given).
- Betaine/Choline/L-Proline is linked to the complex of NQZ71_22820 [opuA] + NQZ71_22815 [opuC] (relation type not given).
- Galactose oligosaccharide/Cyclomaltodextrin/Maltodextrin is linked to the complex of ugpC + NQZ71_16675 [ganQ] + NQZ71_16680 [ganP] + NQZ71_16685 [cycB] (relation type not given).
- L-Lysine is linked to the complex of NQZ71_02690 [lysY] + NQZ71_02685 [lysX2] + NQZ71_02680 [lysX1] (relation type not given).
- L-Valine/L-Leucine/L-Isoleucine is linked to the complex of NQZ71_02825 [livF] + NQZ71_02820 [livG] + NQZ71_02815 [livM] + NQZ71_02810 [livH] + NQZ71_02805 [livK] (relation type not given).
- Bacitracin is linked to the complex of NQZ71_21000 [braD] + NQZ71_20995 [braE] (relation type not given).
- Melibiose/Raffinose/Isomaltotriose is linked to the complex of ugpC + NQZ71_16325 [msmG]/NQZ71_25105 [msmG] + NQZ71_16330 [msmF]/NQZ71_25100 [msmF] + NQZ71_16335 [msmE]/NQZ71_25095 [msmE] (relation type not given).
- Lactose/L-Arabinose is linked to the complex of NQZ71_10360 [lacG]/NQZ71_25585 [lacG] + NQZ71_10355 [lacF]/NQZ71_25580 [lacF] + NQZ71_10350 [lacE]/NQZ71_25575 [lacE] (relation type not given).
- Mannitol/D-Sorbitol is linked to ugpC (relation type not given).
- D-Methionine is linked to the complex of NQZ71_04535 [metN]/NQZ71_05810 [metN]/NQZ71_24165 [metN] + NQZ71_04530 [metI]/NQZ71_05815 [metI]/NQZ71_24170 [metI] + metQ/NQZ71_00085 [metQ]/NQZ71_24175 [metQ] (relation type not given).
- Sucrose/Maltose/alpha,alpha-Trehalose is linked to ugpC (relation type not given).
- Aldotetraouronic acid is linked to the complex of NQZ71_24695 [lplC] + NQZ71_24690 [lplB] + NQZ71_13765 [lplA]/NQZ71_24700 [lplA]/NQZ71_24705 [lplA] (relation type not given).
- Oligopeptide is linked to the complex of NQZ71_17350 [oppF] + NQZ71_17355 [oppD] + NQZ71_17360 [oppC] + NQZ71_17365 [oppB] + NQZ71_17370 [oppA] (relation type not given).
- Nickel(2+) is linked to the complex of nikE + nikB + nikA (relation type not given).
- Cellobiose is linked to ugpC (relation type not given).
- alpha-1,5-L-Arabinobiose/alpha-1,5-L-Arabinotriose/alpha-1,5-L-Arabinotetraose is linked to the complex of ugpC + NQZ71_03975 [araQ] + NQZ71_03970 [araP] + NQZ71_03965 [araN] (relation type not given).
- Chitobiose is linked to ugpC (relation type not given).
- Manganese is linked to the complex of NQZ71_24920 [mntA] + NQZ71_24915 [mntB] + NQZ71_24910 [mntC] (relation type not given).
- Coelichelin/Fe-enterobactin is linked to the complex of NQZ71_01310 [fagD] + NQZ71_01305 [fepD] + NQZ71_01295 [fepC] (relation type not given).
- Fe(III)hydroxamate is linked to NQZ71_16895 [fhuC] (relation type not given).
- D-Glucose/D-Mannose is linked to ugpC (relation type not given).
- Adenosine/Inosine/Uridine is linked to the complex of NQZ71_14570 [bmpA] + NQZ71_14555 [nupC] + NQZ71_14565 [nupA] + NQZ71_14560 [nupB] (relation type not given).
- Zinc cation is linked to the complex of NQZ71_16045 [znuC] + NQZ71_16040 [znuB] + NQZ71_16050 [znuA] group (NQZ71_16050 [znuA], NQZ71_16210 [znuA], NQZ71_25300 [znuA], NQZ71_25305 [znuA]) (relation type not given).
- D-Xylose is linked to NQZ71_11540 [xylF] (relation type not given).
- AI-2/D-Ribose/D-Xylose is linked to the complex of NQZ71_21990 [rbsA] + rbsC + rbsB (relation type not given).
- Biotin is linked to NQZ71_11195 [bioY] (relation type not given).
- Biotin is linked to the complex of NQZ71_01475 [ecfT]/NQZ71_02875 [ecfT]/NQZ71_19835 [ecfT] + NQZ71_01485 [ecfA1] + NQZ71_11195 [bioY] + NQZ71_01480 [ecfA2] (relation type not given).

Genes
- NQZ71_24625: sulfate ABC transporter substrate-binding protein [K23163]
- cysT (NQZ71_24630): sulfate ABC transporter permease subunit CysT [K02046]
- cysW (NQZ71_24635): sulfate ABC transporter permease subunit CysW [K02047]
- NQZ71_24640: sulfate/molybdate ABC transporter ATP-binding protein [K02045; EC 7.3.2.3]
- NQZ71_14200: aliphatic sulfonate ABC transporter substrate-binding protein [K15553]
- NQZ71_14215: ABC transporter permease [K15554]
- NQZ71_14220: ABC transporter ATP-binding protein [K15555; EC 7.6.2.14]
- modA (NQZ71_23660): molybdate ABC transporter substrate-binding protein [K02020]
- modB (NQZ71_23655): molybdate ABC transporter permease subunit [K02018]
- NQZ71_10295: ABC transporter ATP-binding protein [K02010; EC 7.2.2.7]
- NQZ71_00830: ABC transporter substrate-binding protein [K11069]
- NQZ71_00835: ABC transporter permease [K11070]
- NQZ71_00840: ABC transporter permease [K11071]
- NQZ71_00845: ABC transporter ATP-binding protein [K11072; EC 7.6.2.11]
- NQZ71_15965: glycine/betaine ABC transporter [K02002]
- NQZ71_24265: glycine/betaine ABC transporter [K02002]
- NQZ71_15960: proline/glycine betaine ABC transporter permease [K02001]
- proV (NQZ71_15955): glycine betaine/L-proline ABC transporter ATP-binding protein ProV [K02000; EC 7.6.2.9]
- NQZ71_22815: ABC transporter permease/substrate-binding protein [K05845]
- NQZ71_22820: ABC transporter ATP-binding protein [K05847; EC 7.6.2.9]
- ugpC (NQZ71_17980): sn-glycerol-3-phosphate ABC transporter ATP-binding protein UgpC [K10112; EC 7.5.2.-]
- NQZ71_16685: extracellular solute-binding protein [K15770]
- NQZ71_16680: sugar ABC transporter permease [K15771]
- NQZ71_16675: sugar ABC transporter permease [K15772]
- NQZ71_16335: extracellular solute-binding protein [K10117]
- NQZ71_25095: extracellular solute-binding protein [K10117]
- NQZ71_16330: sugar ABC transporter permease [K10118]
- NQZ71_25100: sugar ABC transporter permease [K10118]
- NQZ71_16325: carbohydrate ABC transporter permease [K10119]
- NQZ71_25105: carbohydrate ABC transporter permease [K10119]
- NQZ71_10350: extracellular solute-binding protein [K10188]
- NQZ71_25575: extracellular solute-binding protein [K10188]
- NQZ71_10355: sugar ABC transporter permease [K10189]
- NQZ71_25580: sugar ABC transporter permease [K10189]
- NQZ71_10360: carbohydrate ABC transporter permease [K10190]
- NQZ71_25585: carbohydrate ABC transporter permease [K10190]
- NQZ71_13765: extracellular solute-binding protein [K17318]
- NQZ71_24700: ABC transporter substrate-binding protein [K17318]
- NQZ71_24705: ABC transporter substrate-binding protein [K17318]
- NQZ71_24690: sugar ABC transporter permease [K17319]
- NQZ71_24695: carbohydrate ABC transporter permease [K17320]
- NQZ71_03965: sugar ABC transporter substrate-binding protein [K17234]
- NQZ71_03970: sugar ABC transporter permease [K17235]
- NQZ71_03975: carbohydrate ABC transporter permease [K17236]
- chvE (NQZ71_03940): sugar ABC transporter substrate-binding protein [K10546]
- gguB (NQZ71_03950): sugar ABC transporter permease [K10547]
- gguA (NQZ71_03945): sugar ABC transporter ATP-binding protein [K10548; EC 7.5.2.-]
- NQZ71_14570: BMP family protein [K07335]
- NQZ71_14560: ABC transporter permease [K23535]
- NQZ71_14555: ABC transporter permease [K23536]
- NQZ71_14565: ABC transporter ATP-binding protein [K23537]
- rbsB (NQZ71_21980): ribose ABC transporter substrate-binding protein RbsB [K10439]
- rbsC (NQZ71_21985): ribose ABC transporter permease RbsC [K10440]
- NQZ71_21990: sugar ABC transporter ATP-binding protein [K10441; EC 7.5.2.7]
- rbsD (NQZ71_21995): D-ribose pyranase [K06726; EC 5.4.99.62]
- NQZ71_11540: substrate-binding domain-containing protein [K10543]
- NQZ71_00125: phosphate ABC transporter substrate-binding protein [K02040]
- NQZ71_20575: phosphate ABC transporter substrate-binding protein [K02040]
- pstC (NQZ71_00120): phosphate ABC transporter permease subunit PstC [K02037]
- pstC (NQZ71_20570): phosphate ABC transporter permease subunit PstC [K02037]
- pstA (NQZ71_00115): phosphate ABC transporter permease PstA [K02038]
- pstA (NQZ71_20565): phosphate ABC transporter permease PstA [K02038]
- pstB (NQZ71_00105): phosphate ABC transporter ATP-binding protein PstB [K02036; EC 7.3.2.1]
- pstB (NQZ71_00110): phosphate ABC transporter ATP-binding protein PstB [K02036; EC 7.3.2.1]
- pstB (NQZ71_20555): phosphate ABC transporter ATP-binding protein PstB [K02036; EC 7.3.2.1]
- pstB (NQZ71_20560): phosphate ABC transporter ATP-binding protein PstB [K02036; EC 7.3.2.1]
- NQZ71_02565: phosphate/phosphite/phosphonate ABC transporter substrate-binding protein [K02044]
- NQZ71_16015: phosphate/phosphite/phosphonate ABC transporter substrate-binding protein [K02044]
- phnE (NQZ71_02570): phosphonate ABC transporter, permease protein PhnE [K02042]
- NQZ71_02575: phosphate/phosphonate ABC transporter permease [K02042]
- phnE (NQZ71_16025): phosphonate ABC transporter, permease protein PhnE [K02042]
- phnE (NQZ71_16030): phosphonate ABC transporter, permease protein PhnE [K02042]
- phnC (NQZ71_02580): phosphonate ABC transporter ATP-binding protein [K02041; EC 7.3.2.2]
- phnC (NQZ71_16020): phosphonate ABC transporter ATP-binding protein [K02041; EC 7.3.2.2]
- NQZ71_17145: amino acid ABC transporter substrate-binding protein/permease [K10036]
- NQZ71_17150: amino acid ABC transporter ATP-binding protein [K10038; EC 7.4.2.1]
- NQZ71_15875: amino acid ABC transporter substrate-binding protein [K09969]
- NQZ71_15870: ABC transporter permease subunit [K09970]
- NQZ71_15865: amino acid ABC transporter permease [K09971]
- NQZ71_15860: amino acid ABC transporter ATP-binding protein [K09972; EC 7.4.2.1]
- NQZ71_05725: amino acid ABC transporter substrate-binding protein [K02424]
- NQZ71_05730: amino acid ABC transporter permease [K10009]
- NQZ71_05735: amino acid ABC transporter ATP-binding protein [K10010; EC 7.4.2.1]
- NQZ71_23985: transporter substrate-binding domain-containing protein [K16957]
- NQZ71_23980: amino acid ABC transporter permease [K16958]
- NQZ71_23990: ABC transporter permease subunit [K16959]
- NQZ71_23995: amino acid ABC transporter ATP-binding protein [K16960; EC 7.4.2.1]
- NQZ71_23370: transporter substrate-binding domain-containing protein [K16961]
- NQZ71_23365: amino acid ABC transporter permease [K16962]
- NQZ71_23360: amino acid ABC transporter ATP-binding protein [K16963]
- NQZ71_08820: transporter substrate-binding domain-containing protein [K23059]
- NQZ71_16605: transporter substrate-binding domain-containing protein [K23059]
- NQZ71_08825: amino acid ABC transporter permease [K17077]
- NQZ71_08830: amino acid ABC transporter ATP-binding protein [K23060; EC 7.4.2.1]
- NQZ71_20615: amino acid ABC transporter ATP-binding protein [K23060; EC 7.4.2.1]
- NQZ71_02680: transporter substrate-binding domain-containing protein [K17073]
- NQZ71_02685: amino acid ABC transporter permease [K17074]
- NQZ71_02690: amino acid ABC transporter ATP-binding protein [K17076]
- NQZ71_02805: ABC transporter substrate-binding protein [K01999]
- NQZ71_02810: branched-chain amino acid ABC transporter permease [K01997]
- NQZ71_02815: branched-chain amino acid ABC transporter permease [K01998]
- NQZ71_02820: ABC transporter ATP-binding protein [K01995]
- NQZ71_02825: ABC transporter ATP-binding protein [K01996]
- NQZ71_00085: MetQ/NlpA family ABC transporter substrate-binding protein [K02073]
- metQ (NQZ71_05820): methionine ABC transporter substrate-binding lipoprotein MetQ [K02073]
- NQZ71_24175: MetQ/NlpA family ABC transporter substrate-binding protein [K02073]
- NQZ71_04530: ABC transporter permease [K02072]
- NQZ71_05815: ABC transporter permease [K02072]
- NQZ71_24170: ABC transporter permease [K02072]
- NQZ71_04535: ATP-binding cassette domain-containing protein [K02071]
- NQZ71_05810: methionine ABC transporter ATP-binding protein [K02071]
- NQZ71_24165: ATP-binding cassette domain-containing protein [K02071]
- NQZ71_17370: peptide ABC transporter substrate-binding protein [K15580]
- NQZ71_17365: ABC transporter permease [K15581]
- NQZ71_17360: ABC transporter permease [K15582]
- NQZ71_17355: ABC transporter ATP-binding protein [K15583]
- NQZ71_17350: ATP-binding cassette domain-containing protein [K10823]
- nikA (NQZ71_25515): nickel ABC transporter substrate-binding protein [K15584]
- nikB (NQZ71_25520): nickel ABC transporter permease subunit NikB [K15585]
- nikE (NQZ71_25535): nickel import ATP-binding protein NikE [K10824; EC 7.2.2.11]
- NQZ71_01310: iron-siderophore ABC transporter substrate-binding protein [K25286]
- NQZ71_01305: iron ABC transporter permease [K23186]
- NQZ71_01295: ABC transporter ATP-binding protein [K23188; EC 7.2.2.17, 7.2.2.-]
- NQZ71_16895: ABC transporter ATP-binding protein [K10829; EC 7.2.2.16]
- NQZ71_24910: metal ABC transporter substrate-binding protein [K19975]
- NQZ71_24915: metal ABC transporter permease [K19976]
- NQZ71_24920: metal ABC transporter ATP-binding protein [K19973; EC 7.2.2.5]
- NQZ71_16050: zinc ABC transporter substrate-binding protein [K09815]
- NQZ71_16210: metal ABC transporter substrate-binding protein [K09815]
- NQZ71_25300: metal-binding protein ZinT [K09815]
- NQZ71_25305: zinc ABC transporter substrate-binding protein [K09815]
- NQZ71_16040: metal ABC transporter permease [K09816]
- NQZ71_16045: metal ABC transporter ATP-binding protein [K09817; EC 7.2.2.20]
- NQZ71_11195: biotin transporter BioY [K03523]
- NQZ71_01475: energy-coupling factor transporter transmembrane protein EcfT [K16785]
- NQZ71_02875: energy-coupling factor transporter transmembrane protein EcfT [K16785]
- NQZ71_19835: energy-coupling factor transporter transmembrane protein EcfT [K16785]
- NQZ71_01485: energy-coupling factor ABC transporter ATP-binding protein [K16786; EC 7.-.-.-]
- NQZ71_01480: energy-coupling factor ABC transporter ATP-binding protein [K16787; EC 7.-.-.-]
- NQZ71_04690: ABC transporter permease [K09692]
- tagH (NQZ71_04695): teichoic acids export ABC transporter ATP-binding subunit TagH [K09693; EC 7.5.2.4]
- NQZ71_03310: ABC transporter permease [K09696]
- NQZ71_03315: ATP-binding cassette domain-containing protein [K09697; EC 7.2.2.4]
- NQZ71_04360: ABC transporter permease [K11632]
- NQZ71_04365: ABC transporter ATP-binding protein [K11631]
- NQZ71_20995: ABC transporter permease [K19084]
- NQZ71_21000: ABC transporter ATP-binding protein [K19083]
- ftsX (NQZ71_04905): permease-like cell division protein FtsX [K09811]
- ftsE (NQZ71_04900): cell division ATP-binding protein FtsE [K09812]
- NQZ71_11505: ABC transporter ATP-binding protein [K16921]
- NQZ71_05510: ABC transporter ATP-binding protein/permease [K18889]
- NQZ71_15630: ABC transporter ATP-binding protein/permease [K18889]
- NQZ71_18000: ABC transporter transmembrane domain-containing protein [K18889]
- NQZ71_05515: ABC transporter ATP-binding protein/permease [K18890]
- NQZ71_15625: ABC transporter ATP-binding protein/permease [K18890]
- NQZ71_17995: ABC transporter ATP-binding protein/permease [K18890]
- NQZ71_23165: ABC transporter ATP-binding protein/permease [K18104; EC 7.6.2.2]
- NQZ71_05710: ABC transporter ATP-binding protein/permease [K18887]
- NQZ71_19100: ABC transporter ATP-binding protein/permease [K18887]
- NQZ71_23760: ABC transporter ATP-binding protein/permease [K18887]
- NQZ71_24375: ABC transporter ATP-binding protein/permease [K18887]
- NQZ71_05715: ABC transporter ATP-binding protein/permease [K18888]
- NQZ71_19095: ABC transporter ATP-binding protein/permease [K18888]
- NQZ71_23755: ABC transporter ATP-binding protein/permease [K18888]
- NQZ71_24380: ABC transporter ATP-binding protein/permease [K18888]
- cydC (NQZ71_03120): thiol reductant ABC exporter subunit CydC [K16012]
- cydC (NQZ71_22290): thiol reductant ABC exporter subunit CydC [K16012]
- cydD (NQZ71_03125): thiol reductant ABC exporter subunit CydD [K16013]
- cydD (NQZ71_22295): thiol reductant ABC exporter subunit CydD [K16013]
- abc-f (NQZ71_14135): ABC-F type ribosomal protection protein [K18231]

The pathway described above: ABC transporters - Niallia taxi
KEGG pathway ntx02010
Class: Environmental Information Processing > Membrane transport
